Streptomycin biosynthesis - Myroides profundi
KEGG pathway mpw00521
Organism: Myroides profundi (Prokaryotes > Bacteria > Bacteroidota > Myroides)
Genes are placed on KEGG's reference pathway by orthology. The organism may not use every step.
Class: Metabolism > Biosynthesis of other secondary metabolites

## dTDP-L-Rha biosynthesis, Glc-1P => dTDP-L-Rha (module M00793, complete in this genome)
(1) D-Glucose 1-phosphate => dTDP-glucose. dTTP + D-Glucose 1-phosphate <=> Diphosphate + dTDP-glucose (R02328, EC 2.7.7.24). Catalysed by glucose-1-phosphate thymidylyltransferase: MPR_2206, MPR_3599.
(2) dTDP-glucose => dTDP-4-oxo-6-deoxy-D-glucose. dTDP-glucose <=> dTDP-4-oxo-6-deoxy-D-glucose + H2O (R06513, EC 4.2.1.46). Catalysed by dTDP-glucose 4,6-dehydratase: MPR_3636, MPR_2207.
(3) dTDP-4-oxo-6-deoxy-D-glucose <=> dTDP-4-dehydro-beta-L-rhamnose (R06514, EC 5.1.3.13). Catalysed by dTDP-4-dehydrorhamnose 3,5-epimerase: MPR_3645.
(4) dTDP-4-dehydro-beta-L-rhamnose => dTDP-L-rhamnose. dTDP-L-rhamnose + NADP+ <=> dTDP-4-dehydro-beta-L-rhamnose + NADPH + H+ (R02777, EC 1.1.1.133). Catalysed by dTDP-4-dehydrorhamnose reductase: MPR_3644.

## Further reactions
* D-Glucose 1-phosphate <=> D-Glucose 6-phosphate (R08639, EC 5.4.2.2). Catalysed by phosphoglucomutase: MPR_2785.

## Modules complete in this genome
* dTDP-L-Rha biosynthesis, Glc-1P => dTDP-L-Rha (M00793)
